XMP biosynthesis via de novo pathway in Helicobacter equorum

Class: Purine metabolism. Proteins placed by automatic annotation (unreviewed entries).

Sub-pathway: XMP from IMP
Step 1 of 1: IMP dehydrogenase (EC 1.1.1.205). Genes: guaB (CQA54_02635, A0A3D8IRF6)
  IMP + NAD(+) + H2O = XMP + NADH + H(+) [RHEA:11708]
